Pyruvate metabolism in Gluconobacter morbifer G707
Subsystem of EMBL GEMs Gluconobacter morbifer G707, a genome-scale metabolic model of Gluconobacter morbifer G707. It holds 9 reactions and 9 genes.
The model file names no subsystems; reactions are grouped by the subsystem or pathway that their identifiers have in BiGG, VMH, KEGG or MetaCyc, so a group may be only a fragment of its pathway.

- Acetate + ATP + Coenzyme A => Acetyl-CoA + AMP + Diphosphate in the cytosol. Acetyl-CoA synthetase (EC 6.2.1.1), encoded by WP_008851119.1.
- Acetol + H+ + Nicotinamide adenine dinucleotide phosphate - reduced => (S)-Propane-1,2-diol + Nicotinamide adenine dinucleotide phosphate in the cytosol. Aldose reductase (acetol), no gene assigned.
- Flavin adenine dinucleotide oxidized + L-Malate => Flavin adenine dinucleotide reduced + Oxaloacetate in the cytosol. (S)-Malate:(acceptor) oxidoreductase (EC 1.1.5.4), encoded by WP_008850934.1.
- H+ + Oxaloacetate => CO2 + Pyruvate in the cytosol. Oxaloacetate decarboxylase (EC 4.1.1.3), encoded by WP_040509342.1.
- D-Lactate + Nicotinamide adenine dinucleotide <=> H+ + Nicotinamide adenine dinucleotide - reduced + Pyruvate in the cytosol. D-lactate dehydrogenase (EC 1.1.1.28), encoded by WP_008852812.1.
- H+ + Pyruvate => Acetaldehyde + CO2 in the cytosol. Pyruvate decarboxylase (EC 4.1.1.1), encoded by WP_008852112.1.
- Acetaldehyde + H+ + Nicotinamide adenine dinucleotide - reduced => Ethanol + Nicotinamide adenine dinucleotide in the cytosol. Alcohol dehydrogenase  reverse rxn  acetaldehyde   ethanol (EC 1.1.1.71), encoded by WP_008852345.1 or WP_008852346.1.
- Ethanol + Nicotinamide adenine dinucleotide <=> Acetaldehyde + H+ + Nicotinamide adenine dinucleotide - reduced in the cytosol. Alcohol dehydrogenase (ethanol) (EC 1.1.1.71), encoded by WP_008852345.1 or WP_008852346.1 or WP_040507411.1.
- Reduced glutathione + D-Lactaldehyde + Nicotinamide adenine dinucleotide <=> H+ + (R)-S-Lactoylglutathione + Nicotinamide adenine dinucleotide - reduced in the cytosol. D-Lactaldehyde NAD+ oxidoreductase (glutathione-formylating), encoded by WP_008851028.1 or WP_040507411.1.